A KEGG organism pathway
Organism: Pradoshia sp. D12 (Prokaryotes > Bacteria > Bacilli > Pradoshia)
The steps and any description are KEGG's general ones. This genome's genes are matched to them by orthology.

[Reaction sequence 1 (genes listed for only part of it)]
1. L-Glutamate => 4-Aminobutanoate. Reaction R00261. No gene is listed for this step.
2. 4-Aminobutanoate <=> Succinate semialdehyde. 4-Aminobutanoate + 2-Oxoglutarate <=> Succinate semialdehyde + L-Glutamate (R01648, EC 2.6.1.19). Catalysed by 4-aminobutyrate aminotransferase: F7984_09805.
3. Succinate semialdehyde => Succinate. Succinate semialdehyde + NAD+ + H2O <=> Succinate + NADH + H+ (R00713, EC 1.2.1.16). Catalysed by succinate-semialdehyde dehydrogenase / glutarate-semialdehyde dehydrogenase: F7984_16100. Alternatively: Succinate semialdehyde + NADP+ + H2O <=> Succinate + NADPH + H+ (R00714, EC 1.2.1.16, 1.2.1.79). Catalysed by succinate-semialdehyde dehydrogenase / glutarate-semialdehyde dehydrogenase: F7984_16100.

[Further reactions]
Acetyl-CoA <=> Acetoacetyl-CoA. 2 Acetyl-CoA <=> CoA + Acetoacetyl-CoA (R00238, EC 2.3.1.9). Catalysed by acetyl-CoA C-acetyltransferase: F7984_10180, F7984_18195.
(S)-3-Hydroxy-3-methylglutaryl-CoA => Acetoacetate + Acetyl-CoA. (S)-3-Hydroxy-3-methylglutaryl-CoA <=> Acetyl-CoA + Acetoacetate (R01360, EC 4.1.3.4). Catalysed by hydroxymethylglutaryl-CoA lyase: F7984_08750.
Succinate <=> Fumarate. Quinone + Succinate <=> Hydroquinone + Fumarate (R02164, EC 1.3.5.1). Catalysed by succinate dehydrogenase flavoprotein subunit: sdhA (F7984_14875); succinate dehydrogenase iron-sulfur subunit: sdhB (F7984_14870); succinate dehydrogenase cytochrome b subunit: F7984_14880.
Pyruvate => Acetyl-CoA. Acetyl-CoA + Formate <=> CoA + Pyruvate (R00212, EC 2.3.1.54). Catalysed by formate C-acetyltransferase: pflB (F7984_02320).
Pyruvate => (S)-2-Acetolactate. (S)-2-Acetolactate + CO2 <=> 2 Pyruvate (R00226, EC 2.2.1.6). Catalysed by acetolactate synthase I/II/III large subunit: F7984_09505, ilvB (F7984_14780); acetolactate synthase I/III small subunit: ilvN (F7984_14775).
(R)-Acetoin <=> (R,R)-Butane-2,3-diol. (R,R)-Butane-2,3-diol + NAD+ <=> (R)-Acetoin + NADH + H+ (R02946, EC 1.1.1.4). Catalysed by (R,R)-butanediol dehydrogenase / meso-butanediol dehydrogenase / diacetyl reductase: F7984_02540.
Diacetyl => (R)-Acetoin. (R)-Acetoin + NAD+ <=> Diacetyl + NADH + H+ (R02855, EC 1.1.1.303). Catalysed by (R,R)-butanediol dehydrogenase / meso-butanediol dehydrogenase / diacetyl reductase: F7984_02540.
Pyruvate => Acetyl-CoA. 2 Reduced ferredoxin + Acetyl-CoA + CO2 + 2 H+ <=> 2 Oxidized ferredoxin + Pyruvate + CoA (R01196, EC 1.2.7.1, 1.2.7.11). Catalysed by pyruvate ferredoxin oxidoreductase alpha subunit: F7984_05885; pyruvate ferredoxin oxidoreductase gamma subunit: F7984_05880; 2-oxoglutarate/2-oxoacid ferredoxin oxidoreductase subunit alpha: F7984_07230; 2-oxoglutarate/2-oxoacid ferredoxin oxidoreductase subunit beta: F7984_07235.
Butanal => Butanoyl-CoA. Butanal + CoA + NAD+ <=> Butanoyl-CoA + NADH + H+ (R01172, EC 1.2.1.10, 1.2.1.87). Catalysed by acetaldehyde dehydrogenase / alcohol dehydrogenase: adhE (F7984_16465); acetaldehyde dehydrogenase: F7984_08680; acetaldehyde/propanal dehydrogenase: F7984_12030.
Butanoyl-CoA => Crotonoyl-CoA. Butanoyl-CoA + FAD <=> FADH2 + Crotonoyl-CoA (R01175, EC 1.3.8.1). Catalysed by butyryl-CoA dehydrogenase: F7984_18180.
Crotonoyl-CoA <=> (S)-3-Hydroxybutanoyl-CoA. (S)-3-Hydroxybutanoyl-CoA <=> Crotonoyl-CoA + H2O (R03026, EC 4.2.1.150). Catalysed by short-chain-enoyl-CoA hydratase: F7984_08755, F7984_10190, F7984_16010.
(S)-3-Hydroxybutanoyl-CoA <=> Acetoacetyl-CoA. (S)-3-Hydroxybutanoyl-CoA + NAD+ <=> Acetoacetyl-CoA + NADH + H+ (R01975, EC 1.1.1.35). Catalysed by 3-hydroxyacyl-CoA dehydrogenase: F7984_16555.
(S)-3-Hydroxybutanoyl-CoA <=> Acetoacetyl-CoA. (S)-3-Hydroxybutanoyl-CoA + NADP+ <=> Acetoacetyl-CoA + NADPH + H+ (R01976, EC 1.1.1.157). Catalysed by 3-hydroxybutyryl-CoA dehydrogenase: F7984_04495, F7984_18190.
meso-2,3-Butanediol <=> (S)-Acetoin. meso-2,3-Butanediol + NAD+ <=> (S)-Acetoin + NADH + H+ (R10504, EC 1.1.1.-). Catalysed by (R,R)-butanediol dehydrogenase / meso-butanediol dehydrogenase / diacetyl reductase: F7984_02540.

[Other genes on the map]
F7984_09820: CoA transferase subunit
F7984_10195: enoyl-CoA hydratase

This pathway is Butanoate metabolism - Pradoshia sp. D12.
KEGG pathway prd00650
Class: Metabolism > Carbohydrate metabolism
